One subsystem of EMBL GEMs Sphingopyxis indica DS15, a genome-scale metabolic model of Sphingopyxis indica DS15: 9 reactions and 6 genes.
The model file names no subsystems; reactions are grouped by the subsystem or pathway that their identifiers have in BiGG, VMH, KEGG or MetaCyc, so a group may be only a fragment of its pathway.

reaction | equation | compartment | EC | gene rule | PMID
Acetate kinase | Acetate + ATP <=> Acetyl phosphate + ADP | cytosol | 2.7.2.15 | WP_089214816.1 | -
Phosphotransacetylase | Acetyl-CoA + Phosphate <=> Acetyl phosphate + CoA | cytosol | 2.3.1.8 | - | -
Acetyl-CoA synthetase | Acetate + ATP + CoA => Acetyl-CoA + AMP + Diphosphate | cytosol | 6.2.1.1 | WP_089216393.1 | -
Acetaldehyde dehydrogenase (acetylating) | Acetaldehyde + CoA + NAD+ <=> Acetyl-CoA + H+ + NADH | cytosol | 1.2.1.10 | WP_067182363.1 | -
Alcohol dehydrogenase (ethanol) | Ethanol + NAD+ <=> Acetaldehyde + H+ + NADH | cytosol | 1.1.1.71 | WP_089216373.1 | -
Aldose reductase (acetol) | Acetol + H+ + NADPH => (S)-Propane-1,2-diol + NADP+ | cytosol | - | - | -
Lactate racemase | L-Lactate <=> D-Lactate | cytosol | 5.1.2.1 | - | -
D-Lactaldehyde NAD+ oxidoreductase (glutathione-formylating) | Reduced glutathione + D-Lactaldehyde + NAD+ <=> H+ + (R)-S-Lactoylglutathione + NADH | cytosol | - | WP_089216373.1 or WP_089216565.1 | -
Oxaloacetate decarboxylase | H+ + Oxaloacetate => CO2 + Pyruvate | cytosol | 4.1.1.3 | WP_089216085.1 | -

Genes: WP_067182363.1, WP_089214816.1, WP_089216393.1, WP_089216373.1, WP_089216565.1, WP_089216085.1

Subsystem: Pyruvate metabolism